AGORA2 Lactobacillus casei ERR2221291: Methionine and cysteine metabolism
Organism: Lactobacillus casei ERR2221291
15 reactions and 14 genes.
Reactions are grouped by the subsystem they have in other AGORA2 strains.

1. Methyltransferase, EC 2.1.1.-
   5 Methyltetrahydropteroyltri L glutamate + S-Adenosyl-L-homocysteine + proton <-> S-Adenosyl-L-methionine + Tetrahydropteroyltri L glutamate  (cytoplasm)
   Genes: ERR2221291.contigs.RAST.CDS.741

2. S-adenosylhomocysteine nucleosidase reversible, EC 3.2.2.9
   S-Adenosyl-L-homocysteine + Water <-> Adenine + S-Ribosyl-L-homocysteine  (cytoplasm)
   Genes: ERR2221291.contigs.RAST.CDS.2801 and ERR2221291.contigs.RAST.CDS.2801

3. S-ribosylhomocysteine cleavage enzyme, EC 4.4.1.21
   S-Ribosyl-L-homocysteine -> 4,5-dihydroxy-2,3-pentanedione + L-homocysteine  (cytoplasm)
   Genes: ERR2221291.contigs.RAST.CDS.1471

4. Cystathionine Beta-Synthase, EC 4.2.1.22
   L-homocysteine + L-serine -> L-cystathionine + Water  (cytoplasm)
   Genes: ERR2221291.contigs.RAST.CDS.182

5. Cystathionine G-Lyase, EC 4.4.1.1
   L-cystathionine + Water -> 2-Oxobutanoate + L-cysteine + Ammonium  (cytoplasm)
   Genes: ERR2221291.contigs.RAST.CDS.183 or ERR2221291.contigs.RAST.CDS.719

6. Cysteine Desulfhydrase, EC 4.4.1.1
   L-cysteine + Water -> Hydrogen sulfide + Ammonium + Pyruvate  (cytoplasm)
   Genes: ERR2221291.contigs.RAST.CDS.719 or ERR2221291.contigs.RAST.CDS.183 or ERR2221291.contigs.RAST.CDS.473

7. cysteine synthase, EC 2.5.1.47
   O-Acetyl-L-serine + Hydrogen sulfide -> Acetate + L-cysteine + proton  (cytoplasm)
   Genes: ERR2221291.contigs.RAST.CDS.1584

8. cysteine synthase (Thiosulfate), EC 2.5.1.47
   O-Acetyl-L-serine + Reduced thioredoxin + thiosulfate(2-) <-> Acetate + L-cysteine + proton + Sulfite + Oxidized thioredoxin  (cytoplasm)
   Genes: ERR2221291.contigs.RAST.CDS.1584

9. L-methionine-S-oxide reductase, reversible, EC 1.8.4.13, 1.8.4.14
   L-Methionine Sulfoxide + Reduced thioredoxin <-> Water + L-methionine + Oxidized thioredoxin  (cytoplasm)
   Genes: ERR2221291.contigs.RAST.CDS.2894

10. Methionine Adenosyltransferase, EC 2.5.1.6
   ATP + Water + L-methionine -> S-Adenosyl-L-methionine + hydrogenphosphate + Diphosphate  (cytoplasm)
   Genes: ERR2221291.contigs.RAST.CDS.409

11. cystathionine b-lyase, EC 4.4.1.8
   L-cystathionine + Water -> L-homocysteine + Ammonium + Pyruvate  (cytoplasm)
   Genes: ERR2221291.contigs.RAST.CDS.473

12. 5 methyltetrahydropteroyltriglutamate homocysteine S methyltransferase, EC 2.1.1.14
   5 Methyltetrahydropteroyltri L glutamate + L-homocysteine -> L-methionine + Tetrahydropteroyltri L glutamate  (cytoplasm)
   Genes: ERR2221291.contigs.RAST.CDS.741

13. homoserine O-succinyltransferase, EC 2.3.1.46
   L-homoserine + Succinyl-CoA -> Coenzyme A + O-Succinyl-L-homoserine  (cytoplasm)
   Genes: ERR2221291.contigs.RAST.CDS.1585

14. Serine acetyltransferase (EC 2.3.1.30)
   Acetyl-CoA + L-serine -> O-Acetyl-L-serine + Coenzyme A  (cytoplasm)
   Genes: ERR2221291.contigs.RAST.CDS.184

15. L-Serine Ammonia-Lyase Ec:4.3.1.17
   L-serine -> Ammonium + Pyruvate  (cytoplasm)
   Genes: ERR2221291.contigs.RAST.CDS.2896 and ERR2221291.contigs.RAST.CDS.2897